Organism: Cavia porcellus. Proteins placed by automatic annotation (unreviewed entries).

Sub-pathway: alpha-D-mannose 1-phosphate from D-fructose 6-phosphate
Step 1 of 2: mannose-6-phosphate isomerase (EC 5.3.1.8). Genes: Mpi (H0VHT6)
  D-mannose 6-phosphate = D-fructose 6-phosphate [RHEA:12356]
Step 2 of 2: phosphomannomutase (EC 5.4.2.8). Genes: Pmm1 (H0VRG0), Pmm2 (A0A286Y5U0)
  alpha-D-mannose 1-phosphate = D-mannose 6-phosphate [RHEA:11140]

Sub-pathway: GDP-alpha-D-mannose from alpha-D-mannose 1-phosphate (GTP route)
Step 1 of 1: mannose-1-phosphate guanylyltransferase (EC 2.7.7.13). Genes: Gmppb (H0W3V6)
  alpha-D-mannose 1-phosphate + GTP + H(+) = GDP-alpha-D-mannose + diphosphate [RHEA:15229]

Pathway: GDP-alpha-D-mannose biosynthesis (nucleotide-sugar biosynthesis) in Cavia porcellus.
